Peptidoglycan biosynthesis - Paenibacillus spongiae
KEGG pathway pspn00550
Organism: Paenibacillus spongiae (Prokaryotes > Bacteria > Bacilli > Paenibacillus)
The steps and any description are KEGG's general ones. This genome's genes are matched to them by orthology.
Class: Metabolism > Glycan biosynthesis and metabolism

Reactions
  UDP-N-acetyl-alpha-D-glucosamine => UDP-N-acetyl-3-(1-carboxyvinyl)-D-glucosamine. Phosphoenolpyruvate + UDP-N-acetyl-alpha-D-glucosamine <=> UDP-N-acetyl-3-(1-carboxyvinyl)-D-glucosamine + Orthophosphate (R00660, EC 2.5.1.7). Catalysed by UDP-N-acetylglucosamine 1-carboxyvinyltransferase: L1F29_01275, murA (L1F29_10425), murA (L1F29_27185), murA (L1F29_31875).
  UDP-N-acetyl-3-(1-carboxyvinyl)-D-glucosamine => UDP-N-acetylmuramate. UDP-N-acetylmuramate + NAD+ <=> UDP-N-acetyl-3-(1-carboxyvinyl)-D-glucosamine + NADH + H+ (R03191, EC 1.3.1.98). Catalysed by UDP-N-acetylmuramate dehydrogenase: murB (L1F29_10420), L1F29_23435.
  UDP-N-acetylmuramate => UDP-N-acetylmuramoyl-L-alanine. ATP + UDP-N-acetylmuramate + L-Alanine <=> ADP + Orthophosphate + UDP-N-acetylmuramoyl-L-alanine (R03193, EC 6.3.2.8). Catalysed by UDP-N-acetylmuramate--alanine ligase: murC (L1F29_14385), murC (L1F29_22055).
  UDP-N-acetylmuramoyl-L-alanine => UDP-N-acetylmuramoyl-L-alanyl-D-glutamate. ATP + UDP-N-acetylmuramoyl-L-alanine + D-Glutamate <=> ADP + Orthophosphate + UDP-N-acetylmuramoyl-L-alanyl-D-glutamate (R02783, EC 6.3.2.9). Catalysed by UDP-N-acetylmuramoylalanine--D-glutamate ligase: murD (L1F29_10405).
  UDP-N-acetylmuramoyl-L-alanyl-gamma-D-glutamyl-L-lysine + D-Alanyl-D-alanine => UDPMurNAc(oyl-L-Ala-D-gamma-Glu-L-Lys-D-Ala-D-Ala). ATP + UDP-N-acetylmuramoyl-L-alanyl-gamma-D-glutamyl-L-lysine + D-Alanyl-D-alanine <=> ADP + Orthophosphate + UDPMurNAc(oyl-L-Ala-D-gamma-Glu-L-Lys-D-Ala-D-Ala) (R04573, EC 6.3.2.10). Catalysed by UDP-N-acetylmuramoyl-tripeptide--D-alanyl-D-alanine ligase: L1F29_10395, L1F29_13960.
  UDPMurNAc(oyl-L-Ala-D-gamma-Glu-L-Lys-D-Ala-D-Ala) + di-trans,poly-cis-Undecaprenyl phosphate => MurAc(oyl-L-Ala-D-gamma-Glu-L-Lys-D-Ala-D-Ala)-diphospho-undecaprenol. UDPMurNAc(oyl-L-Ala-D-gamma-Glu-L-Lys-D-Ala-D-Ala) + di-trans,poly-cis-Undecaprenyl phosphate <=> UMP + MurAc(oyl-L-Ala-D-gamma-Glu-L-Lys-D-Ala-D-Ala)-diphospho-undecaprenol (R05629, EC 2.7.8.13). Catalysed by phospho-N-acetylmuramoyl-pentapeptide-transferase: mraY (L1F29_00280), mraY (L1F29_10400), mraY (L1F29_30565).
  MurAc(oyl-L-Ala-D-gamma-Glu-L-Lys-D-Ala-D-Ala)-diphospho-undecaprenol => Undecaprenyl-diphospho-N-acetylmuramoyl-(N-acetylglucosamine)-L-alanyl-gamma-D-glutamyl-L-lysyl-D-alanyl-D-alanine. MurAc(oyl-L-Ala-D-gamma-Glu-L-Lys-D-Ala-D-Ala)-diphospho-undecaprenol + UDP-N-acetyl-alpha-D-glucosamine <=> Undecaprenyl-diphospho-N-acetylmuramoyl-(N-acetylglucosamine)-L-alanyl-gamma-D-glutamyl-L-lysyl-D-alanyl-D-alanine + UDP (R05662, EC 2.4.1.227). Catalysed by UDP-N-acetylglucosamine--N-acetylmuramyl-(pentapeptide) pyrophosphoryl-undecaprenol N-acetylglucosamine transferase: L1F29_02500, murG (L1F29_10415).
  UDP-N-acetylmuramoyl-L-alanyl-D-glutamate => UDP-N-acetylmuramoyl-L-alanyl-gamma-D-glutamyl-meso-2,6-diaminopimelate. ATP + UDP-N-acetylmuramoyl-L-alanyl-D-glutamate + meso-2,6-Diaminoheptanedioate <=> ADP + Orthophosphate + UDP-N-acetylmuramoyl-L-alanyl-gamma-D-glutamyl-meso-2,6-diaminopimelate (R02788, EC 6.3.2.13). Catalysed by UDP-N-acetylmuramoyl-L-alanyl-D-glutamate--2,6-diaminopimelate ligase: L1F29_10390, L1F29_14625.
  UDP-N-acetylmuramoyl-L-alanyl-gamma-D-glutamyl-meso-2,6-diaminopimelate + D-Alanyl-D-alanine => UDP-N-acetylmuramoyl-L-alanyl-D-glutamyl-6-carboxy-L-lysyl-D-alanyl-D-alanine. ATP + UDP-N-acetylmuramoyl-L-alanyl-gamma-D-glutamyl-meso-2,6-diaminopimelate + D-Alanyl-D-alanine <=> ADP + Orthophosphate + UDP-N-acetylmuramoyl-L-alanyl-D-glutamyl-6-carboxy-L-lysyl-D-alanyl-D-alanine (R04617, EC 6.3.2.10). Catalysed by UDP-N-acetylmuramoyl-tripeptide--D-alanyl-D-alanine ligase: L1F29_10395, L1F29_13960.
  UDP-N-acetylmuramoyl-L-alanyl-D-glutamyl-6-carboxy-L-lysyl-D-alanyl-D-alanine + di-trans,poly-cis-Undecaprenyl phosphate => Undecaprenyl-diphospho-N-acetylmuramoyl-L-alanyl-D-glutamyl-meso-2,6-diaminopimeloyl-D-alanyl-D-alanine. UDP-N-acetylmuramoyl-L-alanyl-D-glutamyl-6-carboxy-L-lysyl-D-alanyl-D-alanine + di-trans,poly-cis-Undecaprenyl phosphate <=> UMP + Undecaprenyl-diphospho-N-acetylmuramoyl-L-alanyl-D-glutamyl-meso-2,6-diaminopimeloyl-D-alanyl-D-alanine (R05630, EC 2.7.8.13). Catalysed by phospho-N-acetylmuramoyl-pentapeptide-transferase: mraY.
  Undecaprenyl-diphospho-N-acetylmuramoyl-L-alanyl-D-glutamyl-meso-2,6-diaminopimeloyl-D-alanyl-D-alanine => Undecaprenyl-diphospho-N-acetylmuramoyl-(N-acetylglucosamine)-L-alanyl-D-glutamyl-meso-2,6-diaminopimeloyl-D-alanyl-D-alanine. Undecaprenyl-diphospho-N-acetylmuramoyl-L-alanyl-D-glutamyl-meso-2,6-diaminopimeloyl-D-alanyl-D-alanine + UDP-N-acetyl-alpha-D-glucosamine <=> Undecaprenyl-diphospho-N-acetylmuramoyl-(N-acetylglucosamine)-L-alanyl-D-glutamyl-meso-2,6-diaminopimeloyl-D-alanyl-D-alanine + UDP (R05032, EC 2.4.1.227). Catalysed by UDP-N-acetylglucosamine--N-acetylmuramyl-(pentapeptide) pyrophosphoryl-undecaprenol N-acetylglucosamine transferase: L1F29_02500, murG.
  UDP-N-acetyl-3-(1-carboxyvinyl)-D-glucosamine => UDP-N-acetylmuramate. UDP-N-acetylmuramate + NADP+ <=> UDP-N-acetyl-3-(1-carboxyvinyl)-D-glucosamine + NADPH + H+ (R03192, EC 1.3.1.98). Catalysed by UDP-N-acetylmuramate dehydrogenase: murB, L1F29_23435.
  D-Alanine <=> D-Alanyl-D-alanine. ATP + 2 D-Alanine <=> ADP + Orthophosphate + D-Alanyl-D-alanine (R01150, EC 6.3.2.4). Catalysed by D-alanine-D-alanine ligase: L1F29_03205, L1F29_04055.
  di-trans,poly-cis-Undecaprenol => di-trans,poly-cis-Undecaprenyl phosphate. ATP + di-trans,poly-cis-Undecaprenol <=> ADP + di-trans,poly-cis-Undecaprenyl phosphate (R05626, EC 2.7.1.66). Catalysed by undecaprenol kinase: L1F29_10130.
  trans,trans-Farnesyl diphosphate => di-trans,poly-cis-Undecaprenyl diphosphate. trans,trans-Farnesyl diphosphate + 8 Isopentenyl diphosphate <=> di-trans,poly-cis-Undecaprenyl diphosphate + 8 Diphosphate (R06447, EC 2.5.1.31). Catalysed by undecaprenyl diphosphate synthase: L1F29_12190, L1F29_18360.
  di-trans,poly-cis-Undecaprenyl diphosphate => di-trans,poly-cis-Undecaprenyl phosphate. di-trans,poly-cis-Undecaprenyl diphosphate + H2O <=> di-trans,poly-cis-Undecaprenyl phosphate + Orthophosphate (R05627, EC 3.6.1.27). Catalysed by undecaprenyl-diphosphatase: L1F29_01140, L1F29_08625.

Other genes on the map
  L1F29_02555: PBP1A family penicillin-binding protein [K12555; EC 2.4.99.28, 3.4.16.4]
  L1F29_13295: PBP1A family penicillin-binding protein [K12555; EC 2.4.99.28, 3.4.16.4]
  L1F29_19745: PBP1A family penicillin-binding protein [K12555; EC 2.4.99.28, 3.4.16.4]
  L1F29_01205: PBP1A family penicillin-binding protein [K21464; EC 2.4.99.28, 3.4.16.4]
  spoVE (L1F29_10410): stage V sporulation protein E [K03588; EC 2.4.99.28]
  ftsW (L1F29_20620): putative lipid II flippase FtsW [K03588; EC 2.4.99.28]
  L1F29_19790: rod shape-determining protein RodA [K05837; EC 2.4.99.28]
  L1F29_22005: rod shape-determining protein RodA [K05837; EC 2.4.99.28]
  L1F29_10380: PASTA domain-containing protein [K08384]
  (sporulation-specific: penicillin-binding protein)
  L1F29_10385: stage V sporulation protein
  L1F29_00430: D-alanyl-D-alanine carboxypeptidase [K07258; EC 3.4.16.4]
  L1F29_11150: D-alanyl-D-alanine carboxypeptidase [K07258; EC 3.4.16.4]
  L1F29_11235: D-alanyl-D-alanine carboxypeptidase [K07258; EC 3.4.16.4]
  L1F29_17055: D-alanyl-D-alanine carboxypeptidase [K07258; EC 3.4.16.4]
  L1F29_18525: D-alanyl-D-alanine carboxypeptidase [K07258; EC 3.4.16.4]
  L1F29_26340: D-alanyl-D-alanine carboxypeptidase [K07258; EC 3.4.16.4]
  L1F29_04545: M15 family metallopeptidase [K07260; EC 3.4.17.14]
  L1F29_17090: M15 family metallopeptidase [K07260; EC 3.4.17.14]
  L1F29_24415: M15 family metallopeptidase [K07260; EC 3.4.17.14]
  L1F29_28085: M15 family metallopeptidase [K07260; EC 3.4.17.14]
  L1F29_01960: D-alanyl-D-alanine carboxypeptidase family protein [K18866; EC 3.4.13.22, 3.4.17.14]
  L1F29_20680: transglycosylase domain-containing protein [K03693]
